EMBL GEMs Oscillatoria acuminata PCC 6304, a genome-scale metabolic model of Oscillatoria acuminata PCC 6304: subsystems with one or two reactions
The model file names no subsystems; reactions are grouped by the subsystem or pathway that their identifiers have in BiGG, VMH, KEGG or MetaCyc, so a group may be only a fragment of its pathway.

Benzoate degradation
1. 3-oxoadipyl-CoA thiolase (3OXCOAT), EC 2.3.1.174
   Coenzyme A + 3-Oxoadipyl-CoA -> Acetyl-CoA + Succinyl-CoA  (cytosol)

Pyruvate Met
1. Acylphosphatase (2) (ACYP_2), EC 3.6.1.7
   Acetyl phosphate + H2O -> Acetate + H+ + Phosphate  (cytosol)
   Genes: WP_015151521.1

Nucleotides and nucleic acids
1. Deoxycytidine kinase (ADADir), EC 2.7.1.145, 2.7.1.213, 2.7.1.74
   ATP + Deoxycytidine -> ADP + DCMP + H+  (cytosol)

Nucleotides
1. Adenylate kinase (d form) (ADKd)
   DAMP + DATP <-> 2 DADP  (cytosol)
   Genes: WP_015150902.1
2. Sulfate adenylyltransferase (SADT), EC 2.7.7.4
   ATP + H+ + Sulfate -> Adenosine 5'-phosphosulfate + Diphosphate  (cytosol)
   Genes: WP_015148012.1

Thiamine metabolism
1. 4 amino 5 hydroxymethyl 2 methylpyrimidine synthetase (AHMMPS)
   5-amino-1-(5-phospho-D-ribosyl)imidazole + 2 H+ -> 4-Amino-5-hydroxymethyl-2-methylpyrimidine + Glycolaldehyde + Phosphate  (cytosol)
   Genes: WP_015148651.1

IMP Biosynthesis
1. Phosphoribosylaminoimidazole carboxylase (AIRCr), EC 4.1.1.21
   5-amino-1-(5-phospho-D-ribosyl)imidazole + CO2 <-> 5-amino-1-(5-phospho-D-ribosyl)imidazole-4-carboxylate + H+  (cytosol)
   Genes: WP_015150930.1 and WP_044195083.1

Glycerolipid metabolism
1. Alcohol dehydrogenase  glycerol  NADP (ALCD19y), EC 1.1.1.72
   D-Glyceraldehyde + H+ + Nicotinamide adenine dinucleotide phosphate - reduced -> Glycerol + Nicotinamide adenine dinucleotide phosphate  (cytosol)
   Genes: WP_015147925.1
2. D-Glyceraldehyde dehydrogenase (GLYALDDr), EC 1.2.1.3
   D-Glyceraldehyde + H2O + Nicotinamide adenine dinucleotide -> (R)-Glycerate + 2 H+ + Nicotinamide adenine dinucleotide - reduced  (cytosol)
   Genes: WP_015149862.1

Tryptophan metabolism
1. Aldehyde dehydrogenase (indole-3-acetaldehyde, NAD) (ALDD20x), EC 1.2.1.3
   H2O + Nicotinamide adenine dinucleotide + Indole 3 acetaldehyde -> 2 H+ + Nicotinamide adenine dinucleotide - reduced + Indole 3 acetate  (cytosol)
   Genes: WP_015149862.1
2. Tryptophan transaminase (TRPTA), EC 2.6.1.27
   2-Oxoglutarate + L-Tryptophan <-> L-Glutamate + Indolepyruvate  (cytosol)
   Genes: WP_015149102.1 or WP_044196397.1

Ubiquinone Biosynthesis
1. S-adenosylmethione:2-demthylmenaquinone methyltransferase (menaquinone 8) (AMMQT8)
   2-Demethylmenaquinone 8 + S-Adenosyl-L-methionine + H+ -> S-Adenosyl-L-homocysteine + Menaquinol 8  (cytosol)
   Genes: WP_015148717.1

Urea cycle/amino group metabolism
1. Arginase (ARGN), EC 3.5.3.1
   L-Arginine + H2O -> Ornithine + Urea  (cytosol)
   Genes: WP_015151180.1

Alternate Carbon and Nitrogen source, Amines and Polyamines Metabolism
1. Betaine-aldehyde dehydrogenase (BETALDHy), EC 1.2.1.8
   Betaine aldehyde + H2O + Nicotinamide adenine dinucleotide phosphate -> Glycine betaine + 2 H+ + Nicotinamide adenine dinucleotide phosphate - reduced  (cytosol)
2. CHOLINE-SULFATASE-RXN (CHOLSH), EC 3.1.6.6
   H2O + Choline sulfate -> Choline + H+ + Sulfate  (cytosol)
   Genes: WP_015149878.1

Other Amino Acid Metabolism
1. Choline dehydrogenase (CHOLD), EC 1.1.1.1
   Choline + Nicotinamide adenine dinucleotide -> Betaine aldehyde + H+ + Nicotinamide adenine dinucleotide - reduced  (cytosol)
   Genes: WP_015149137.1
2. G glutamyltransferase (GTMLT), EC 2.3.2.2
   L-Alanine + Reduced glutathione -> Cys-Gly + 5 L Glutamyl L alanine  (cytosol)

cyanophycin metabolism
1. Cyanophycinase (CYPHYC)
   2 H2O + Cyanophycin (multi-Larginyl-poli [L--aspartic acid]) polimer (n+2) -> L-Arginine + L-Aspartate + Cyanophycin (multi-Larginyl-poli [L--aspartic acid]) polimer (n)  (cytosol)
   Genes: WP_015151518.1
2. Cyanophycin sinthetase (CYPHYS)
   L-Arginine + L-Aspartate + 2 ATP + Cyanophycin (multi-Larginyl-poli [L--aspartic acid]) polimer (n) -> 2 ADP + 2 H+ + 2 Phosphate + Cyanophycin (multi-Larginyl-poli [L--aspartic acid]) polimer (n+2)  (cytosol)
   Genes: WP_015151519.1

Folate biosynthesis
1. Dihydroneopterin aldolase (DHNPA_1)
   Dihydroneopterin -> Glycolaldehyde + 2 Amino 4 hydroxy 6 hydroxymethyl 7 8 dihydropteridine  (cytosol)
   Genes: WP_015152031.1

Polyprenyl Metabolism
1. Decaprenyl synthase (DPPS), EC 2.5.1.91
   Farnesyl diphosphate + 7 Isopentenyl diphosphate -> 7 Diphosphate + All trans Decaprenyl diphosphate  (cytosol)
   Genes: WP_015151196.1
2. Undecaprenyl-diphosphate synthase (UDPDPS)
   Isopentenyl diphosphate + All trans Decaprenyl diphosphate -> Diphosphate + Undecaprenyl diphosphate  (cytosol)
   Genes: WP_015151196.1

Cellulose Metabolism
1. Endoglucanase (beta-1,4 glc) (extracellular) (EGLUCe)
   124 H2O + Celluose (n=500 repeating units, beta-1,4 glc) -> 125 Cellulose (n=4 repeating units)  (extracellular space)
   Genes: WP_015148552.1

Fatty Acid Degradation
1. Fatty acid  CoA ligase  tetradecanoate (FACOAL140)
   ATP + Coenzyme A + Tetradecanoate (n-C14:0) -> AMP + Diphosphate + Tetradecanoyl-CoA (n-C14:0CoA)  (cytosol)
   Genes: WP_015149446.1 or WP_015150241.1

Fatty Acid Metabolism
1. FAO10
   ATP + 9 Coenzyme A + 7 Flavin adenine dinucleotide oxidized + 8 H2O + 8 Nicotinamide adenine dinucleotide + Octadecenoate (n-C18:1) -> 9 Acetyl-CoA + AMP + 7 Flavin adenine dinucleotide reduced + 8 H+ + 8 Nicotinamide adenine dinucleotide - reduced + Diphosphate  (cytosol)
2. Fatty acid oxidation (octadecanoate) (FAO3)
   ATP + 9 Coenzyme A + 8 Flavin adenine dinucleotide oxidized + 8 H2O + 8 Nicotinamide adenine dinucleotide + Octadecanoate (n-C18:0) -> 9 Acetyl-CoA + AMP + 8 Flavin adenine dinucleotide reduced + 8 H+ + 8 Nicotinamide adenine dinucleotide - reduced + Diphosphate  (cytosol)

Putative Transporters
1. D-glucarate transport via proton symport, reversible (GLCRt2r)
   D-Glucarate [extracellular space] + H+ [extracellular space] <-> D-Glucarate [cytosol] + H+ [cytosol]

Glyoxylate Metabolism
1. Glyoxalate carboligase (GLXCL), EC 4.1.1.47
   2 Glyoxylate + H+ -> 2-Hydroxy-3-oxopropanoate + CO2  (cytosol)
   Genes: WP_015146637.1 and WP_015147706.1 and WP_015151075.1
2. Glycerate kinase (GLYCK), EC 2.7.1.31
   ATP + (R)-Glycerate -> 3-Phospho-D-glycerate + ADP + H+  (cytosol)
   Genes: WP_015147786.1

Purine metabolism
1. Gnnuc (GNNUC), EC 3.2.2.8
   Guanosine + H2O -> Guanine + D-Ribose  (cytosol)
   Genes: WP_015151201.1
2. Nucleoside diphosphate kinase  ATPIDP (NDPK9), EC 2.7.4.6
   ATP + IDP -> ADP + ITP  (cytosol)
   Genes: WP_015148279.1

Glutathione metabolism
1. Glutathione hydralase (periplasmic) (GTHRDH_syn), EC 3.4.19, 3.4.19.13
   Reduced glutathione + H2O -> Cys-Gly + L-Glutamate  (cytosol)
   Genes: WP_015151783.1
2. 5-Oxoproline amidohydrolase (ATP-hydrolysing) (ir) (OPAH), EC 3.5.2.9
   ATP + 2 H2O + 5-Oxoproline -> ADP + L-Glutamate + H+ + Phosphate  (cytosol)
   Genes: WP_015147109.1

Hydrogen production
1. Bidirectional [NiFe] Hydrogenase (H2ASE_syn), EC 1.12.1.5
   H2 + Nicotinamide adenine dinucleotide phosphate -> H+ + Nicotinamide adenine dinucleotide phosphate - reduced  (cytosol)
   Genes: WP_015151975.1 and WP_015151976.1 and WP_015151977.1 and WP_015151978.1 and WP_015151979.1

Butanoate metabolism
1. HCO3 equilibration reaction (HCO3E), EC 4.2.1.1
   CO2 + H2O <-> H+ + Bicarbonate  (cytosol)
   Genes: WP_015148318.1 or WP_015150174.1 or WP_015151973.1 (can also be spontaneous)

Glycine, serine, alanine, and threonine metabolism
1. HSDx, EC 1.1.1.3
   L-Homoserine + Nicotinamide adenine dinucleotide <-> L-Aspartate 4-semialdehyde + H+ + Nicotinamide adenine dinucleotide - reduced  (cytosol)
   Genes: WP_015146600.1
2. L-allo-Threonine Aldolase (THRA2i), EC 4.1.2.5
   L-Allo-threonine -> Acetaldehyde + Glycine  (cytosol)

Central Metabolism
1. Inositol 2-dehydrogenase (INS2D), EC 1.1.1.18
   Myo-Inositol + Nicotinamide adenine dinucleotide -> H+ + Nicotinamide adenine dinucleotide - reduced + 2-Inosose  (cytosol)
   Genes: WP_015149385.1 or WP_044198065.1
2. Ribulose-bisphosphate carboxylase (RBPC), EC 4.1.1.39
   CO2 + H2O + D-Ribulose 1,5-bisphosphate -> 2 3-Phospho-D-glycerate + 2 H+  (cytosol)
   Genes: WP_015147334.1 and WP_015147336.1

Carbohydrates and related molecules
1. Inositol catabolic reactions  lumped (INSCR)
   ATP + 2-Inosose -> ADP + Dihydroxyacetone phosphate + 2 H+ + Malonate semialdehyde  (cytosol)
2. Methyl cis aconitase (MCA)
   2-Methylcitrate <-> Methylisocitrate  (cytosol)

Starch and sucrose metabolism
1. Alpha glucosidase (MALT), EC 3.2.1.20
   H2O + Maltose -> 2 D-Glucose  (cytosol)
   Genes: WP_015146679.1

Photosynthesis
1. Mehler reaction (MEHLER), EC 1.6.3.2
   H+ + Nicotinamide adenine dinucleotide phosphate - reduced + 0.5 O2 -> H2O + Nicotinamide adenine dinucleotide phosphate  (cytosol)
   Genes: WP_015151659.1 or WP_015151660.1
2. Succinate dehydrogenase (periplasm) (SUCDpp_syn)
   Succinate [cytosol] + Plastoquinone [periplasm] -> Fumarate [cytosol] + Plastoquinol [periplasm]
   Genes: WP_015149598.1 and WP_015150160.1

Inositol phosphate metabolism
1. Myo Inositol 1 phosphate synthase (MI1PS), EC 5.5.1.4
   D-Glucose 6-phosphate -> 1D-myo-Inositol 1-phosphate  (cytosol)
   Genes: WP_015151060.1 or WP_015151075.1

Mannitol Metabolism
1. Mannitol dehydrogenase (fructose) (MNLDH2), EC 1.1.1.67
   Nicotinamide adenine dinucleotide + D-Mannitol -> D-Fructose + H+ + Nicotinamide adenine dinucleotide - reduced  (cytosol)
   Genes: WP_015148150.1
2. Mannitol dehydrogenase (MNLDHr), EC 1.1.1.255
   Nicotinamide adenine dinucleotide + D-Mannitol <-> H+ + D-Mannose + Nicotinamide adenine dinucleotide - reduced  (cytosol)
   Genes: WP_015148150.1

Membrane bioenergetics
1. NADH dehydrogenase  Menaquinone 7  no proton (NADH4)
   H+ + Nicotinamide adenine dinucleotide - reduced + Menaquinone 7 -> Nicotinamide adenine dinucleotide + Menaquinol 7  (cytosol)
   Genes: WP_015149607.1
2. Nitrate reductase (NTR3B)
   2 H+ [cytosol] + Nitrate [cytosol] + Menaquinol 7 [cytosol] -> H2O [cytosol] + Nitrite [cytosol] + 2 H+ [extracellular space] + Menaquinone 7 [cytosol]

NAD Metabolism
1. Nicotinate-mononucleotide adenylyltransferase (NADS2), EC 6.3.5.1
   ATP + Deamino-NAD+ + L-Glutamine + H2O -> AMP + L-Glutamate + H+ + Nicotinamide adenine dinucleotide + Diphosphate  (cytosol)
   Genes: WP_015150697.1
2. Nicotinamide ribonucleotide phosphohydrolase (NMNHYD), EC 3.1.3.5
   H2O + NMN -> Phosphate + N Ribosylnicotinamide C11H15N2O5  (cytosol)
   Genes: WP_015147224.1

Nicotinate and nicotinamide metabolism
1. NAPRTase (NAPRT), EC 2.4.2.11
   H+ + Nicotinate + 5-Phospho-alpha-D-ribose 1-diphosphate -> Nicotinate D-ribonucleotide + Diphosphate  (cytosol)
   Genes: WP_015150694.1

Other
1. Ammomnium proton dissociation (NH3c)
   H+ + Ammonia <-> Ammonium  (cytosol)
   Genes: none (spontaneous)

Biomass and maintenance functions
1. Nucleoside-triphosphatase (ATP) (NTP1), EC 3.6.4.9
   ATP + H2O -> ADP + H+ + Phosphate  (cytosol)
   Genes: WP_015146540.1 or WP_015146556.1 or WP_015146861.1 or WP_015147583.1
2. ATP maintenance requirement (ATPM), EC 3.6.1.15, 3.6.1.3, 3.6.1.5
   ATP + H2O -> ADP + H+ + Phosphate  (cytosol)
   Genes: none (spontaneous)

Photorespiration/Glyoxylate Degredation
1. Oxalate decarboxylase (OXADC), EC 4.1.1.2
   H+ + Oxalate -> CO2 + Formate  (cytosol)
   Genes: WP_015149648.1

Gluconeogenesis
1. Pyruvate dehydrogenase (lipoamide) (PDHa), EC 1.2.4.1
   H+ + Pyruvate + Lipoamide -> CO2 + S-Acetyldihydrolipoamide  (cytosol)
   Genes: WP_015148332.1
2. Pyruvate dehydrogenase (dihydrolipoamide) reversible (PDHbr), EC 2.3.1.12
   Coenzyme A + S-Acetyldihydrolipoamide <-> Acetyl-CoA + Dihydrolipoamide  (cytosol)
   Genes: WP_015146445.1

TCA cycle
1. Pyruvate dehydrogenase (dihydrolipoamide dehydrogenase) reversible (PDHcr), EC 1.8.1.4
   Nicotinamide adenine dinucleotide + Dihydrolipoamide -> H+ + Nicotinamide adenine dinucleotide - reduced + Lipoamide  (cytosol)
   Genes: WP_015147948.1 or WP_015149009.1

Respiration
1. Polyphosphate kinase (PPK2r)
   ATP + Diphosphate -> ADP + Inorganic triphosphate  (cytosol)
   Genes: WP_015150244.1 or WP_015151657.1
2. Polyphosphate kinase (PPKr)
   ATP + Phosphate -> ADP + Diphosphate  (cytosol)
   Genes: WP_015150244.1

Calvin cycle/Pentose phosphate pathway
1. Phosphoribulokinase (PRUK), EC 2.7.1.19
   ATP + D-Ribulose 5-phosphate -> ADP + H+ + D-Ribulose 1,5-bisphosphate  (cytosol)
   Genes: WP_015146554.1

Vitamin B6 metabolism
1. Pyridoxine oxidase (PYDXNO), EC 1.4.3.5
   O2 + Pyridoxine -> Hydrogen peroxide + Pyridoxal  (cytosol)
   Genes: WP_015148009.1 or WP_015148786.1

Carbon fixation
1. Ribulose-bisphosphate carboxylase (RBCh), EC 4.1.1.39
   O2 + D-Ribulose 1,5-bisphosphate -> 2-Phosphoglycolate + 3-Phospho-D-glycerate + 2 H+  (cytosol)
   Genes: WP_015147334.1 and WP_015147336.1

Secondary transporters
1. D sorbitol transport in via proton symport (SBTt2)
   H+ [extracellular space] + D-Sorbitol [extracellular space] -> H+ [cytosol] + D-Sorbitol [cytosol]

Cofactor Metabolism
1. SHCHF2
   Fe2+ + Sirohydrochlorin 2 -> 2 H+ + Siroheme  (cytosol)
   Genes: WP_015146945.1

Glycogen and sucrose metabolism
1. Sucrose phosphate synthase (SPS), EC 2.4.1.14
   D-Fructose 6-phosphate + UDPglucose -> H+ + Sucrose 6-phosphate + UDP  (cytosol)
   Genes: WP_015149523.1
2. Sucrose-phosphate phosphatase (SPP), EC 3.1.3.24
   H2O + Sucrose 6-phosphate -> Phosphate + Sucrose  (cytosol)
   Genes: WP_015151648.1

Sulfur Cysteine and methionine metabolism
1. Ferredoxin-sulfite reductase (SULR_syn), EC 1.8.7.1
   8 H+ + Sulfite + 6 Reduced ferredoxin -> 3 H2O + Hydrogen sulfide + 6 Oxidized ferredoxin  (cytosol)
   Genes: WP_015147029.1

Lipopolysaccharide biosynthesis
1. DTDP-4-dehydrorhamnose reductase (TDPDRRr), EC 1.1.1.133
   DTDP-L-rhamnose + Nicotinamide adenine dinucleotide phosphate <-> DTDP-4-dehydro-6-deoxy-L-mannose + H+ + Nicotinamide adenine dinucleotide phosphate - reduced  (cytosol)
   Genes: WP_015147806.1

Cofactor and Prosthetic Group Metabolism
1. Hydrogen peroxide reductase (thioredoxin) (THIORDXi), EC 1.11.1.16
   Hydrogen peroxide + Reduced thioredoxin -> 2 H2O + Oxidized thioredoxin  (cytosol)
   Genes: WP_015149105.1 and WP_015151304.1

Aminosugar metabolism
1. UDP-N-acetyl-D-glucosamine 2-epimerase (Hydrolysis) (UAG2EMA), EC 5.1.3.7
   H2O + UDP-N-acetyl-D-glucosamine -> N-Acetyl-D-mannosamine + H+ + UDP  (cytosol)
   Genes: WP_015150001.1

UREA CYCLE
1. Urease (UREA), EC 3.5.1.5
   2 H+ + H2O + Urea -> CO2 + 2 Ammonium  (cytosol)
   Genes: WP_015149412.1 and WP_015149608.1 and WP_015149609.1 and WP_015149616.1 and WP_015149617.1 and WP_015149618.1 and WP_083896869.1

Xylan Metabolism
1. Xylanase (endo-acting) (extracellular) (XYL2e)
   H2O + Xylan (12 backbone units, 3 glcur side chain) -> Xylan (4 backbone units, 1 glcur side chain) + Xylan (8 backbone units, 2 glcur side chain)  (extracellular space)
   Genes: WP_015146730.1
2. Xylanase (endo-acting) (extracellular) (XYLe)
   H2O + Xylan (8 backbone units, 2 glcur side chain) -> 2 Xylan (4 backbone units, 1 glcur side chain)  (extracellular space)
   Genes: WP_015146730.1